Generation of precursor metabolites and energy

Organism: Aegilops umbellulata
Source: Plant Reactome R-AUM-2961031; GO: generation of precursor metabolites and energy (GO:0006091)

Inferred computationally, by protein orthology, from the curated rice pathway; names of forms and residue numbers follow that pathway's proteins.

Part of: Metabolism and regulation
Sub-pathways:
- Mitochondrial pyruvate metabolism
- TCA cycle (plant)

Participating genes (sub-pathways included) (22): AeUmb.TA1851.r1.1UG0006600, AeUmb.TA1851.r1.1UG0017070, AeUmb.TA1851.r1.2UG0005900, AeUmb.TA1851.r1.2UG0008820, AeUmb.TA1851.r1.2UG0010420, AeUmb.TA1851.r1.2UG0011950, AeUmb.TA1851.r1.2UG0020030, AeUmb.TA1851.r1.2UG0046080, AeUmb.TA1851.r1.2UG0049640, AeUmb.TA1851.r1.3UG0035340, AeUmb.TA1851.r1.4UG0002330, AeUmb.TA1851.r1.4UG0019410, AeUmb.TA1851.r1.4UG0021070, AeUmb.TA1851.r1.4UG0022150, AeUmb.TA1851.r1.4UG0024130, AeUmb.TA1851.r1.5UG0020360, AeUmb.TA1851.r1.5UG0049980, AeUmb.TA1851.r1.6UG0000200, AeUmb.TA1851.r1.6UG0038710, AeUmb.TA1851.r1.6UG0040410, AeUmb.TA1851.r1.6UG0047520, AeUmb.TA1851.r1.7UG0011830